L-valine biosynthesis in Labilibaculum filiforme

Class: Amino-acid biosynthesis. Proteins placed by automatic annotation (unreviewed entries).

Sub-pathway: L-valine from pyruvate
Step 1 of 4: acetolactate synthase (EC 2.2.1.6). Genes: BZG02_20110 (A0A2N3HQC4), BZG02_20115 (A0A2N3HQD4)
  2 pyruvate + H(+) = (2S)-2-acetolactate + CO2 [RHEA:25249]
Step 3 of 4: dihydroxy-acid dehydratase (EC 4.2.1.9). Genes: ilvD (BZG02_20105, A0A2N3HQC6)
  (2R,3R)-2,3-dihydroxy-3-methylpentanoate = (S)-3-methyl-2-oxopentanoate + H2O [RHEA:27694]
  (2R)-2,3-dihydroxy-3-methylbutanoate = 3-methyl-2-oxobutanoate + H2O [RHEA:24809]
Step 4 of 4: branched-chain-amino-acid transaminase (EC 2.6.1.42). Genes: BZG02_08750 (A0A2N3HZG2)
  L-isoleucine + 2-oxoglutarate = (S)-3-methyl-2-oxopentanoate + L-glutamate [RHEA:24801]
  L-leucine + 2-oxoglutarate = 4-methyl-2-oxopentanoate + L-glutamate [RHEA:18321]
  L-valine + 2-oxoglutarate = 3-methyl-2-oxobutanoate + L-glutamate [RHEA:24813]

Not placed at a step:
Other members. Genes: BZG02_20120 (A0A2N3HQB6)
